Terpenoid backbone biosynthesis - Williamsia herbipolensis
KEGG pathway whr00900
Organism: Williamsia herbipolensis (Prokaryotes > Bacteria > Actinomycetota > Williamsia)
Projected from a reference pathway through KEGG orthologs, so not all of it need apply to this organism.
Class: Metabolism > Metabolism of terpenoids and polyketides

[C5 isoprenoid biosynthesis, non-mevalonate pathway (module M00096, complete in this genome)]
1) D-Glyceraldehyde 3-phosphate + Pyruvate <=> 1-Deoxy-D-xylulose 5-phosphate. Pyruvate + D-Glyceraldehyde 3-phosphate <=> 1-Deoxy-D-xylulose 5-phosphate + CO2 (R05636, EC 2.2.1.7). Catalysed by 1-deoxy-D-xylulose-5-phosphate synthase: dxs (OG579_01465).
2) 1-Deoxy-D-xylulose 5-phosphate => 2-C-Methyl-D-erythritol 4-phosphate. 2-C-Methyl-D-erythritol 4-phosphate + NADP+ <=> 1-Deoxy-D-xylulose 5-phosphate + NADPH + H+ (R05688, EC 1.1.1.267). Catalysed by 1-deoxy-D-xylulose-5-phosphate reductoisomerase: dxr (OG579_00780).
3) 2-C-Methyl-D-erythritol 4-phosphate => 4-(Cytidine 5'-diphospho)-2-C-methyl-D-erythritol. 2-C-Methyl-D-erythritol 4-phosphate + CTP <=> 4-(Cytidine 5'-diphospho)-2-C-methyl-D-erythritol + Diphosphate (R05633, EC 2.7.7.60). Catalysed by 2-C-methyl-D-erythritol 4-phosphate cytidylyltransferase: ispD (OG579_09095).
4) 4-(Cytidine 5'-diphospho)-2-C-methyl-D-erythritol => 2-Phospho-4-(cytidine 5'-diphospho)-2-C-methyl-D-erythritol. 4-(Cytidine 5'-diphospho)-2-C-methyl-D-erythritol + ATP <=> 2-Phospho-4-(cytidine 5'-diphospho)-2-C-methyl-D-erythritol + ADP (R05634, EC 2.7.1.148). Catalysed by 4-diphosphocytidyl-2-C-methyl-D-erythritol kinase: OG579_20310.
5) 2-Phospho-4-(cytidine 5'-diphospho)-2-C-methyl-D-erythritol => 2-C-Methyl-D-erythritol 2,4-cyclodiphosphate. 2-Phospho-4-(cytidine 5'-diphospho)-2-C-methyl-D-erythritol <=> 2-C-Methyl-D-erythritol 2,4-cyclodiphosphate + CMP (R05637, EC 4.6.1.12). Catalysed by 2-C-methyl-D-erythritol 2,4-cyclodiphosphate synthase: ispF (OG579_09090).
6) 2-C-Methyl-D-erythritol 2,4-cyclodiphosphate => 1-Hydroxy-2-methyl-2-butenyl 4-diphosphate. 2-C-Methyl-D-erythritol 2,4-cyclodiphosphate + 2 Reduced ferredoxin <=> 1-Hydroxy-2-methyl-2-butenyl 4-diphosphate + H2O + 2 Oxidized ferredoxin (R08689, EC 1.17.7.1). Catalysed by (E)-4-hydroxy-3-methylbut-2-enyl-diphosphate synthase: ispG (OG579_00790). Alternatively: 1-Hydroxy-2-methyl-2-butenyl 4-diphosphate + H2O + Oxidized flavodoxin <=> 2-C-Methyl-D-erythritol 2,4-cyclodiphosphate + Reduced flavodoxin (R10859, EC 1.17.7.3). Catalysed by (E)-4-hydroxy-3-methylbut-2-enyl-diphosphate synthase: ispG.
7) 1-Hydroxy-2-methyl-2-butenyl 4-diphosphate => Isopentenyl diphosphate. 1-Hydroxy-2-methyl-2-butenyl 4-diphosphate + 2 Reduced ferredoxin + 2 H+ <=> Isopentenyl diphosphate + 2 Oxidized ferredoxin + H2O (R05884, EC 1.17.7.4). Catalysed by 4-hydroxy-3-methylbut-2-en-1-yl diphosphate reductase: OG579_20855.
8) Isopentenyl diphosphate <=> Dimethylallyl diphosphate (R01123, EC 5.3.3.2). Catalysed by isopentenyl-diphosphate Delta-isomerase: idi (OG579_15340).

[C10-C20 isoprenoid biosynthesis, bacteria (module M00364, complete in this genome)]
1) Dimethylallyl diphosphate + Isopentenyl diphosphate => Geranyl diphosphate. Dimethylallyl diphosphate + Isopentenyl diphosphate <=> Diphosphate + Geranyl diphosphate (R01658, EC 2.5.1.1). Catalysed by geranylgeranyl diphosphate synthase, type I: OG579_04360.
2) Geranyl diphosphate + Isopentenyl diphosphate => trans,trans-Farnesyl diphosphate. Geranyl diphosphate + Isopentenyl diphosphate <=> Diphosphate + trans,trans-Farnesyl diphosphate (R02003, EC 2.5.1.10). Catalysed by geranylgeranyl diphosphate synthase, type I: OG579_04360.
3) trans,trans-Farnesyl diphosphate + Isopentenyl diphosphate => Geranylgeranyl diphosphate. trans,trans-Farnesyl diphosphate + Isopentenyl diphosphate <=> Diphosphate + Geranylgeranyl diphosphate (R02061, EC 2.5.1.29). Catalysed by geranylgeranyl diphosphate synthase, type I: OG579_04360.

[Further reactions]
- Acetyl-CoA <=> Acetoacetyl-CoA. 2 Acetyl-CoA <=> CoA + Acetoacetyl-CoA (R00238, EC 2.3.1.9). Catalysed by acetyl-CoA C-acetyltransferase: OG579_20665, OG579_00050, OG579_09310, OG579_09330, OG579_09475, OG579_10660, OG579_11000, OG579_11760.
- Geranyl diphosphate + Isopentenyl diphosphate => 2-cis,6-trans-Farnesyl diphosphate. Geranyl diphosphate + Isopentenyl diphosphate <=> 2-cis,6-trans-Farnesyl diphosphate + Diphosphate (R08528, EC 2.5.1.68). Catalysed by short-chain Z-isoprenyl diphosphate synthase: OG579_20780.
- 1-Hydroxy-2-methyl-2-butenyl 4-diphosphate => Dimethylallyl diphosphate. Dimethylallyl diphosphate + 2 Oxidized ferredoxin + H2O <=> 1-Hydroxy-2-methyl-2-butenyl 4-diphosphate + 2 Reduced ferredoxin + 2 H+ (R08210, EC 1.17.7.4). Catalysed by 4-hydroxy-3-methylbut-2-en-1-yl diphosphate reductase: OG579_20855.
- trans,trans-Farnesyl diphosphate => di-trans,poly-cis-Undecaprenyl diphosphate. trans,trans-Farnesyl diphosphate + 8 Isopentenyl diphosphate <=> di-trans,poly-cis-Undecaprenyl diphosphate + 8 Diphosphate (R06447, EC 2.5.1.31). Catalysed by undecaprenyl diphosphate synthase: OG579_05010.

[Modules complete in this genome]
- C10-C20 isoprenoid biosynthesis, bacteria (M00364)
- C10-C20 isoprenoid biosynthesis, archaea (M00365)
- C5 isoprenoid biosynthesis, non-mevalonate pathway (M00096)
